Organism: Daucus carota
Source: MapMan bin assignment (PLAZA 5.0)

Genes assigned to this bin (1):
- DCAR_023801

MapMan bin: Cell cycle organisation > mitosis and meiosis > meiotic recombination > meiotic crossover > class II interference-insensitive crossover pathway > MUS81-independent pathway > endonuclease (FAN1)
Identifier: 13.3.5.5.2.2.1
Parent bin: Cell cycle organisation > mitosis and meiosis > meiotic recombination > meiotic crossover > class II interference-insensitive crossover pathway > MUS81-independent pathway
